Sulfur metabolism - Streptococcus zhangguiae
KEGG pathway szg00920
Organism: Streptococcus zhangguiae (Prokaryotes > Bacteria > Bacilli > Streptococcus)
The steps and any description are KEGG's general ones. This genome's genes are matched to them by orthology.
Only part of this genome's gene assignments is listed here.
Class: Metabolism > Energy metabolism

[Cysteine biosynthesis, serine => cysteine (module M00021, complete in this genome)]
Step 1: L-Serine => O-Acetyl-L-serine. L-Serine + Acetyl-CoA <=> O-Acetyl-L-serine + CoA (R00586, EC 2.3.1.30). Catalysed by serine O-acetyltransferase: cysE (J5M87_08485).
Step 2: O-Acetyl-L-serine + Hydrogen sulfide => L-Cysteine. O-Acetyl-L-serine + Hydrogen sulfide <=> L-Cysteine + Acetate (R00897, EC 2.5.1.47). Catalysed by cysteine synthase: cysK (J5M87_08200).

[Further reactions]
- 3'-Phosphoadenylyl sulfate => Adenylyl sulfate. 3'-Phosphoadenylyl sulfate + H2O <=> Adenylyl sulfate + Orthophosphate (R00508, EC 3.1.3.7). Catalysed by bifunctional oligoribonuclease and PAP phosphatase NrnA: J5M87_06215.
- O-Succinyl-L-homoserine + Hydrogen sulfide => Succinate + L-Homocysteine. O-Succinyl-L-homoserine + Hydrogen sulfide <=> L-Homocysteine + Succinate (R01288, EC 2.5.1.48). Catalysed by cystathionine gamma-synthase: J5M87_07095.

[Modules complete in this genome]
- Cysteine biosynthesis, serine => cysteine (M00021)
